Organism: Microvirga vignae. Proteins placed by automatic annotation (unreviewed entries).

Sub-pathway: lipid IV(A) from (3R)-3-hydroxytetradecanoyl-[acyl-carrier-protein] and UDP-N-acetyl-alpha-D-glucosamine
Step 1 of 6: acyl-[acyl-carrier-protein]--UDP-N-acetylglucosamine O-acyltransferase (EC 2.3.1.129). Genes: lpxA (AA309_01495, A0A0H1RIP5)
  a (3R)-hydroxyacyl-[ACP] + UDP-N-acetyl-alpha-D-glucosamine = a UDP-3-O-[(3R)-3-hydroxyacyl]-N-acetyl-alpha-D-glucosamine + holo-[ACP] [RHEA:67812]
Step 2 of 6: UDP-3-O-acyl-N-acetylglucosamine deacetylase (EC 3.5.1.108). Genes: lpxC (AA309_21665, A0A0H1R7M8)
  a UDP-3-O-[(3R)-3-hydroxyacyl]-N-acetyl-alpha-D-glucosamine + H2O = a UDP-3-O-[(3R)-3-hydroxyacyl]-alpha-D-glucosamine + acetate [RHEA:67816]
Step 6 of 6: tetraacyldisaccharide 4'-kinase (EC 2.7.1.130). Genes: lpxK (AA309_19590, A0A0H1RG47)
  a lipid A disaccharide + ATP = a lipid IVA + ADP + H(+) [RHEA:67840]

Pathway: lipid IV(A) biosynthesis (glycolipid biosynthesis) in Microvirga vignae.
